(S)-3-hydroxy-3-methylglutaryl-CoA degradation in Ptilonorhynchus violaceus

Class: Metabolic intermediate metabolism. Proteins placed by automatic annotation (unreviewed entries).

Sub-pathway: acetoacetate from (S)-3-hydroxy-3-methylglutaryl-CoA
Step 1 of 1: hydroxymethylglutaryl-CoA lyase (EC 4.1.3.4). Genes: Hmgcll1 (PTIVIO_R01020, A0A7K6BRK7), Hmgcl (PTIVIO_R07438, A0A7K6C523)
  (3S)-3-hydroxy-3-methylglutaryl-CoA = acetoacetate + acetyl-CoA [RHEA:24404]
